Nucleotide salvage pathway in Haemophilus parainfluenzae 215035 2 ISO5
Subsystem of AGORA2 Haemophilus parainfluenzae 215035 2 ISO5, a genome-scale metabolic model of Haemophilus parainfluenzae 215035 2 ISO5, version 2.01. It holds 4 reactions and 5 genes.
Reactions are grouped by the subsystem they have in other AGORA2 strains.

1. Adenine Phosphoribosyltransferase (ADPT), EC 2.4.2.7, 2.4.2.8
   Adenine + 5-Phospho-alpha-D-ribose 1-diphosphate => AMP + Diphosphate  (cytoplasm)
   Genes: Haemophilus_parainfluenzae_215035_2_ISO5__.RAST.CDS.499

2. Guanine Phosphoribosyltransferase (GUAPRT), EC 2.4.2.22, 2.4.2.7, 2.4.2.8
   Guanine + 5-Phospho-alpha-D-ribose 1-diphosphate => GMP + Diphosphate  (cytoplasm)
   Genes: Haemophilus_parainfluenzae_215035_2_ISO5__.RAST.CDS.96 or Haemophilus_parainfluenzae_215035_2_ISO5__.RAST.CDS.1457

3. Hypoxanthine Phosphoribosyltransferase (Hypoxanthine) (HXPRT), EC 2.4.2.8
   Hypoxanthine + 5-Phospho-alpha-D-ribose 1-diphosphate => IMP + Diphosphate  (cytoplasm)
   Genes: Haemophilus_parainfluenzae_215035_2_ISO5__.RAST.CDS.96

4. uracil phosphoribosyltransferase (UPPRT), EC 2.4.2.9
   5-Phospho-alpha-D-ribose 1-diphosphate + uracil => Diphosphate + UMP  (cytoplasm)
   Genes: (Haemophilus_parainfluenzae_215035_2_ISO5__.RAST.CDS.1460 or Haemophilus_parainfluenzae_215035_2_ISO5__.RAST.CDS.1097) and Haemophilus_parainfluenzae_215035_2_ISO5__.RAST.CDS.1460

Genes: Haemophilus_parainfluenzae_215035_2_ISO5__.RAST.CDS.499, Haemophilus_parainfluenzae_215035_2_ISO5__.RAST.CDS.96, Haemophilus_parainfluenzae_215035_2_ISO5__.RAST.CDS.1457, Haemophilus_parainfluenzae_215035_2_ISO5__.RAST.CDS.1460, Haemophilus_parainfluenzae_215035_2_ISO5__.RAST.CDS.1097